Organism: Neosynechococcus sphagnicola sy1. Proteins placed by automatic annotation (unreviewed entries).

Sub-pathway: D-glyceraldehyde 3-phosphate and glycerone phosphate from D-glucose
Step 2 of 4: glucose-6-phosphate isomerase (EC 5.3.1.9). Genes: pgi (DO97_18870, A0A098TMP0)
  alpha-D-glucose 6-phosphate = beta-D-fructose 6-phosphate [RHEA:11816]
Step 3 of 4: 6-phosphofructokinase (EC 2.7.1.11). Genes: pfkA (DO97_18535, A0A098TMH3)
  beta-D-fructose 6-phosphate + ATP = beta-D-fructose 1,6-bisphosphate + ADP + H(+) [RHEA:16109]
Step 4 of 4: fructose-bisphosphate aldolase (EC 4.1.2.13). Genes: DO97_18575 (A0A098TMK3)
  beta-D-fructose 1,6-bisphosphate = D-glyceraldehyde 3-phosphate + dihydroxyacetone phosphate [RHEA:14729]

Sub-pathway: D-glyceraldehyde 3-phosphate from glycerone phosphate
Step 1 of 1: triose-phosphate isomerase (EC 5.3.1.1). Genes: tpiA (DO97_19715, A0A098TH70)
  D-glyceraldehyde 3-phosphate = dihydroxyacetone phosphate [RHEA:18585]

Sub-pathway: pyruvate from D-glyceraldehyde 3-phosphate
Step 3 of 5: phosphoglycerate mutase (2,3-diphosphoglycerate-dependent) (EC 5.4.2.11); phosphoglycerate mutase (2,3-diphosphoglycerate-independent) (EC 5.4.2.12). Genes: gpmI (DO97_04965, A0A098TKA7)
  (2R)-2-phosphoglycerate = (2R)-3-phosphoglycerate [RHEA:15901]

Pathway: glycolysis (carbohydrate degradation) in Neosynechococcus sphagnicola sy1.
